Pyridoxal 5'-phosphate salvage in Pseudoroseicyclus aestuarii

Class: Cofactor metabolism. Proteins placed by automatic annotation (unreviewed entries).

Sub-pathway: pyridoxal 5'-phosphate from pyridoxine 5'-phosphate
Step 1 of 1: pyridoxal 5'-phosphate synthase (EC 1.4.3.5). Genes: pdxH (DFP88_10667, A0A318SS91)
  pyridoxine 5'-phosphate + O2 = pyridoxal 5'-phosphate + H2O2 [RHEA:15149]
  pyridoxamine 5'-phosphate + O2 + H2O = pyridoxal 5'-phosphate + H2O2 + NH4(+) [RHEA:15817]
